One subsystem of Chlorella Ohadii GEM (fayazsoleymani/c_ohadii_GEM), a genome-scale metabolic model of Chlorella ohadii: 10 reactions and 2 genes.
The model file names no subsystems; reactions are grouped by the subsystem or pathway that their identifiers have in BiGG, VMH, KEGG or MetaCyc, so a group may be only a fragment of its pathway.

1. monogalactosyldiacylglycerol synthase
   [GL0201] DG(18:1(9Z)/16:0), prokaryotic [chloroplast] + UDP-alpha-D-galactose [chloroplast] + 6.71957e-05 prot_KAI7843901.1 [0] => [GL0501] MGDG(18:1(9Z)/16:0), prokaryotic [chloroplast] + H+ [chloroplast] + UDP [chloroplast]
   Genes: KAI7838470.1

2. digalactosyldiacylglycerol synthase
   [GL0501] MGDG(18:1(9Z)/16:0), prokaryotic + UDP-alpha-D-galactose => [GL0501] DGDG(18:1(9Z)/16:0), prokaryotic + H+ + UDP  (chloroplast)
   Genes: KAI7836746.1

3. monogalactosyldiacylglycerol synthase
   [GL0201] DG(18:0/16:0), prokaryotic [chloroplast] + UDP-alpha-D-galactose [chloroplast] + 0.000197842 prot_KAI7843901.1 [0] => [GL0501] MGDG(18:0/16:0), prokaryotic [chloroplast] + H+ [chloroplast] + UDP [chloroplast]
   Genes: KAI7838470.1

4. digalactosyldiacylglycerol synthase
   [GL0501] MGDG(18:0/16:0), prokaryotic [chloroplast] + UDP-alpha-D-galactose [chloroplast] + 0.000105019 prot_KAI7845853.1 [0] => [GL0501] DGDG(18:0/16:0), prokaryotic [chloroplast] + H+ [chloroplast] + UDP [chloroplast]
   Genes: KAI7836746.1

5. digalactosyldiacylglycerol synthase
   [GL0501] MGDG(18:1(9Z)/16:1(7Z)), prokaryotic + UDP-alpha-D-galactose => [GL0501] DGDG(18:1(9Z)/16:1(7Z)), prokaryotic + H+ + UDP  (chloroplast)
   Genes: KAI7836746.1

6. digalactosyldiacylglycerol synthase
   [GL0501] MGDG(18:1(9Z)/16:2(7Z,10Z)), prokaryotic + UDP-alpha-D-galactose => [GL0501] DGDG(18:1(9Z)/16:2(7Z,10Z)), prokaryotic + H+ + UDP  (chloroplast)
   Genes: KAI7836746.1

7. digalactosyldiacylglycerol synthase
   [GL0501] MGDG(18:1(9Z)/16:3(7Z,10Z,13Z)), prokaryotic + UDP-alpha-D-galactose => [GL0501] DGDG(18:1(9Z)/16:3(7Z,10Z,13Z)), prokaryotic + H+ + UDP  (chloroplast)
   Genes: KAI7836746.1

8. digalactosyldiacylglycerol synthase
   [GL0501] MGDG(18:2(9Z,12Z)/16:4(4Z,7Z,10Z,13Z)), prokaryotic [chloroplast] + UDP-alpha-D-galactose [chloroplast] + 4.17337e-05 prot_KAI7845853.1 [0] => [GL0501] DGDG(18:2(9Z,12Z)/16:4(4Z,7Z,10Z,13Z)), prokaryotic [chloroplast] + H+ [chloroplast] + UDP [chloroplast]
   Genes: KAI7836746.1

9. digalactosyldiacylglycerol synthase
   [GL0501] MGDG(18:2(9Z,12Z)/16:4(4Z,7Z,10Z,13Z)), prokaryotic + UDP-alpha-D-galactose => [GL0501] DGDG(18:2(9Z,12Z)/16:4(4Z,7Z,10Z,13Z)), prokaryotic + H+ + UDP  (chloroplast)
   Genes: KAI7836746.1 Closed in the default model.

10. digalactosyldiacylglycerol synthase_cytoplasm
   UDP-alpha-D-galactose + [GL0501] MGDG(18:2(9Z,12Z)/16:4(4Z,7Z,10Z,13Z)), prokaryotic => UDP + H+ + [GL0501] DGDG(18:2(9Z,12Z)/16:4(4Z,7Z,10Z,13Z)), prokaryotic  (cytoplasm)
   Genes: KAI7836746.1 Closed in the default model.

Genes: KAI7838470.1, KAI7836746.1

Subsystem: galactolipid synthesis, prokaryotic pathway